Exopolysaccharide biosynthesis - Desulfobacca acetoxidans
KEGG pathway dao00543
Organism: Desulfobacca acetoxidans (Prokaryotes > Bacteria > Thermodesulfobacteriota > Desulfobacca)
Projected from a reference pathway through KEGG orthologs, so not all of it need apply to this organism.
Only part of this genome's gene assignments is listed here.
Class: Metabolism > Glycan biosynthesis and metabolism

## Genes
Desac_2008: membrane bound O-acyl transferase MBOAT family protein [K19294]
